MapMan bin: Amino acid metabolism > degradation > gamma-aminobutyrate (GABA) > succinate formation
Species: Anthoceros agrestis
Database: MapMan bin assignment (PLAZA 5.0)
Identifier: 4.2.2.2
Parent bin: Amino acid metabolism > degradation > gamma-aminobutyrate (GABA)
Child terms with annotated genes: Amino acid metabolism > degradation > gamma-aminobutyrate (GABA) > succinate formation > NAD-dependent succinic semialdehyde dehydrogenase (1); Amino acid metabolism > degradation > gamma-aminobutyrate (GABA) > succinate formation > NADP-dependent succinic semialdehyde dehydrogenase (2)

Amino acid metabolism > degradation > gamma-aminobutyrate (GABA) > succinate formation > NAD-dependent succinic semialdehyde dehydrogenase (1):
AagrBONN_evm.TU.Sc2ySwM_228.3765

Amino acid metabolism > degradation > gamma-aminobutyrate (GABA) > succinate formation > NADP-dependent succinic semialdehyde dehydrogenase (2):
AagrBONN_evm.TU.Sc2ySwM_228.1545 AagrBONN_evm.TU.Sc2ySwM_368.1766
